Stilbenoid, diarylheptanoid and gingerol biosynthesis - Hordeum vulgare subsp. vulgare (domesticated barley)
KEGG pathway hvg00945
Organism: Hordeum vulgare subsp. vulgare (domesticated barley) (Eukaryotes > Plants > Monocots > Grass family)
The steps and any description are KEGG's general ones. This genome's genes are matched to them by orthology.
Class: Metabolism > Biosynthesis of other secondary metabolites

Stilbenoids are a group of phenolic compounds, biosynthetically interrelated through their common origin from a C6-C2-C6 intermediate, such as resveratol found in grapes. Stilbenoids can also exist as glycosides (e.g., piceid). Combretastatins are potentially useful stilbenoid natural products with known antitumor activity. Diarylheptanoid is a compound group having phenyl rings at 1,7 positions of n-heptane (C6-C7-C6), such as curcumin found in the ginger family. [6]-Gingerol is a major active component of ginger and has diverse pharmacologic effects.

[Reactions]
* Cinnamoyl-CoA => p-Coumaroyl-CoA. Cinnamoyl-CoA + [Reduced NADPH---hemoprotein reductase] + Oxygen <=> p-Coumaroyl-CoA + [Oxidized NADPH---hemoprotein reductase] + H2O (R08815, EC 1.14.14.91). Catalysed by trans-cinnamate 4-monooxygenase: 123409106, 123443083, 123444718, 123447500.
* p-Coumaroyl-CoA => 4-Coumaroylshikimate. p-Coumaroyl-CoA + Shikimate <=> CoA + 4-Coumaroylshikimate (R02416, EC 2.3.1.133). Catalysed by shikimate O-hydroxycinnamoyltransferase: 123397264, 123398028, 123398320, 123401571, 123403696, 123403799, 123409667, 123410442, 123412607, 123413350, 123431004, 123445338.
* 4-Coumaroylshikimate => 5-O-Caffeoylshikimic acid. 4-Coumaroylshikimate + [Reduced NADPH---hemoprotein reductase] + Oxygen <=> 5-O-Caffeoylshikimic acid + [Oxidized NADPH---hemoprotein reductase] + H2O (R06582, EC 1.14.14.96). Catalysed by 5-O-(4-coumaroyl)-D-quinate 3'-monooxygenase: 123444018, 123444629.
* 5-O-Caffeoylshikimic acid => Caffeoyl-CoA. 5-O-Caffeoylshikimic acid + CoA <=> Caffeoyl-CoA + Shikimate (R07433, EC 2.3.1.133). Catalysed by shikimate O-hydroxycinnamoyltransferase: 123397264, 123398028, 123398320, 123401571, 123403696, 123403799, 123409667, 123410442, 123412607, 123413350, 123431004, 123445338.
* Caffeoyl-CoA => Feruloyl-CoA. S-Adenosyl-L-methionine + Caffeoyl-CoA <=> S-Adenosyl-L-homocysteine + Feruloyl-CoA (R01942, EC 2.1.1.104). Catalysed by caffeoyl-CoA O-methyltransferase: 123399237, 123410229.
* p-Coumaroyl-CoA => p-Coumaroyl quinic acid. p-Coumaroyl-CoA + Quinate <=> CoA + p-Coumaroyl quinic acid (R07432, EC 2.3.1.133). Catalysed by shikimate O-hydroxycinnamoyltransferase: 123397264, 123398028, 123398320, 123401571, 123403696, 123403799, 123409667, 123410442, 123412607, 123413350, 123431004, 123445338.
* p-Coumaroyl quinic acid => Chlorogenate. p-Coumaroyl quinic acid + [Reduced NADPH---hemoprotein reductase] + Oxygen <=> Chlorogenate + [Oxidized NADPH---hemoprotein reductase] + H2O (R04342, EC 1.14.14.96). Catalysed by 5-O-(4-coumaroyl)-D-quinate 3'-monooxygenase: 123444018, 123444629.
* Chlorogenate => Caffeoyl-CoA. Caffeoyl-CoA + Quinate <=> CoA + Chlorogenate (R01945, EC 2.3.1.133). Catalysed by shikimate O-hydroxycinnamoyltransferase: 123397264, 123398028, 123398320, 123401571, 123403696, 123403799, 123409667, 123410442, 123412607, 123413350, 123431004, 123445338.
* p-Coumaroyl-CoA => Bisdemethoxycurcumin. 2 p-Coumaroyl-CoA + Malonyl-CoA + H2O <=> 3 CoA + Bisdemethoxycurcumin + 2 CO2 (R10233, EC 2.3.1.211). Catalysed by bisdemethoxycurcumin synthase: 123398632, 123402374, 123402663, 123403030, 123409657, 123412676, 123413297, 123429051, 123429079, 123429130, 123450995.

[Compounds on the reference map, across all species]
p-Coumaroyl-CoA; Caffeoyl-CoA; Feruloyl-CoA; Cinnamoyl-CoA; Chlorogenate; Pinosylvin; 4-Coumaroylshikimate; Resveratrol; Piceatannol; Pterostilbene; 5-O-Caffeoylshikimic acid; Curcumin; [6]-Gingerol; p-Coumaroyl quinic acid; p-Coumaroyl-diketide-CoA; Feruloyl-diketide-CoA; Demethoxycurcumin; Bisdemethoxycurcumin; 1-(4-Hydroxyphenyl)-1-decene-3,5-dione; 1-(3,4-Dihydroxyphenyl)-1-decene-3,5-dione; 1-Dehydro-[6]-gingerdione; 5-Hydroxy-1-(4-hydroxyphenyl)-3-decanone; 1-(3,4-Dihydroxyphenyl)-5-hydroxy-3-decanone; Curcumin monoglucoside; Curcumin diglucoside; 4'-O-Methyl-trans-resveratrol

[Related pathways]
* Phenylpropanoid biosynthesis
